Transport reactions in Bos taurus (part 1 of 20)
Subsystem of 9913 (GEMsforTrophicLevels), a genome-scale metabolic model of Bos taurus. It holds 4164 reactions and 645 genes.

reaction | equation | compartment | EC | gene rule | PMID
HMR_7294 | glucosyl-(alpha-D-mannosyl)6-beta-D-mannosyl-diacetylchitobiosyl-L-asparagine (protein) [endoplasmic reticulum] → glucosyl-(alpha-D-mannosyl)6-beta-D-mannosyl-diacetylchitobiosyl-L-asparagine (protein) [Golgi apparatus] | several | - | - | -
HMR_7295 | (alpha-D-Glucosyl)3-(alpha-D-mannosyl)8-beta-D-mannosyl-diacetylchitobiosyl-L-asparagine (protein) [endoplasmic reticulum] → (alpha-D-Glucosyl)3-(alpha-D-mannosyl)8-beta-D-mannosyl-diacetylchitobiosyl-L-asparagine (protein) [Golgi apparatus] | several | - | - | -
HMR_7296 | (alpha-D-Glucosyl)2-(alpha-D-mannosyl)8-beta-D-mannosyl-diacetylchitobiosyl-L-asparagine (protein) [endoplasmic reticulum] → (alpha-D-Glucosyl)2-(alpha-D-mannosyl)8-beta-D-mannosyl-diacetylchitobiosyl-L-asparagine (protein) [Golgi apparatus] | several | - | - | -
HMR_7297 | (alpha-D-Glucosyl)-(alpha-D-mannosyl)8-beta-D-mannosyl-diacetylchitobiosyl-L-asparagine (protein) [endoplasmic reticulum] → (alpha-D-Glucosyl)-(alpha-D-mannosyl)8-beta-D-mannosyl-diacetylchitobiosyl-L-asparagine (protein) [Golgi apparatus] | several | - | - | -
HMR_7298 | glucosyl-(alpha-D-mannosyl)7-beta-D-mannosyl-diacetylchitobiosyl-L-asparagine, isoform B (protein) [endoplasmic reticulum] → glucosyl-(alpha-D-mannosyl)7-beta-D-mannosyl-diacetylchitobiosyl-L-asparagine, isoform B (protein) [Golgi apparatus] | several | - | - | -
HMR_7299 | glucosyl-(alpha-D-mannosyl)7-beta-D-mannosyl-diacetylchitobiosyl-L-asparagine, isoform C (protein) [endoplasmic reticulum] → glucosyl-(alpha-D-mannosyl)7-beta-D-mannosyl-diacetylchitobiosyl-L-asparagine, isoform C (protein) [Golgi apparatus] | several | - | - | -
HMR_7300 | (alpha-D-mannosyl)7-beta-D-mannosyl-diacetylchitobiosyl-L-asparagine, isoform B (protein) [endoplasmic reticulum] → (alpha-D-mannosyl)7-beta-D-mannosyl-diacetylchitobiosyl-L-asparagine, isoform B (protein) [Golgi apparatus] | several | - | - | -
HMR_2514 | (4Z,7Z,10Z,13Z,16Z,19Z)-docosahexaenoyl-CoA [cytosol] ⇌ (4Z,7Z,10Z,13Z,16Z,19Z)-docosahexaenoyl-CoA [peroxisome] | several | - | - | -
HMR_2412 | (4Z,7Z,10Z,13Z,16Z)-docosapentaenoyl-CoA [cytosol] ⇌ (4Z,7Z,10Z,13Z,16Z)-docosapentaenoyl-CoA [peroxisome] | several | - | - | -
HMR_3106: HMR 3106 | acetyl-CoA [cytosol] ⇌ acetyl-CoA [peroxisome] | several | - | - | -
HMR_3481 | phytanoyl-CoA [cytosol] ⇌ phytanoyl-CoA [peroxisome] | several | - | SCP2 | -
HMR_3517 | 4(R),8-dimethyl-nonanoyl-CoA [cytosol] ⇌ 4(R),8-dimethyl-nonanoyl-CoA [peroxisome] | several | - | - | -
HMR_1619 | 3alpha,7alpha,12alpha-trihydroxy-5beta-cholestanate [cytosol] ⇌ 3alpha,7alpha,12alpha-trihydroxy-5beta-cholestanate [endoplasmic reticulum] | several | 6.2.1.7 | SLC27A2 or SLC27A5 | 12543708
HMR_1620: Cholate Coenzyme A Ligase | 3alpha,7alpha,12alpha-trihydroxy-5beta-cholestanate [cytosol] ⇌ 3alpha,7alpha,12alpha-trihydroxy-5beta-cholestanate [mitochondria] | several | 6.2.1.7 | SLC27A2 or SLC27A5 | 12543708
THCHOLSTOICtm: Lipid, Flip-Flop Intracellular Transport | 3alpha,7alpha,12alpha-trihydroxy-5beta-cholestanate [mitochondria] ⇌ 3alpha,7alpha,12alpha-trihydroxy-5beta-cholestanate [peroxisome] | several | 2.3.1.21 | - | 12840657
HMR_1623: HMR 1623 | 3alpha,7alpha,12alpha-trihydroxy-5beta-cholestanate [cytosol] ⇌ 3alpha,7alpha,12alpha-trihydroxy-5beta-cholestanate [peroxisome] | several | - | - | -
HMR_1622 | 3alpha,7alpha,12alpha-trihydroxy-5beta-cholestanate [cytosol] + ATP [cytosol] + H2O [cytosol] → 3alpha,7alpha,12alpha-trihydroxy-5beta-cholestanate [peroxisome] + ADP [cytosol] + H+ [cytosol] + Pi [cytosol] | several | - | ABCD3 | 17173541
HMR_1629: 7Alpha-Hydroxycholest-4-En-3-One 12Alpha-Hydroxylase | 25(R)THCA-CoA [cytosol] ⇌ 25(R)THCA-CoA [peroxisome] | several | 1.14.13.95 | ENSBTAG00000034106 | 12543708
HMR_1630: 7Alpha-Hydroxycholest-4-En-3-One 12Alpha-Hydroxylase | 25(R)THCA-CoA [cytosol] ⇌ 25(R)THCA-CoA [mitochondria] | several | 1.14.13.95 | ENSBTAG00000034106 | 12543708
HMR_1631: 7Alpha-Hydroxycholest-4-En-3-One 12Alpha-Hydroxylase | 25(R)THCA-CoA [cytosol] ⇌ 25(R)THCA-CoA [endoplasmic reticulum] | several | 1.14.13.95 | ENSBTAG00000034106 | 12543708
r1014: Postulated Transport Reaction | 25(R)THCA-CoA [endoplasmic reticulum] + ATP [endoplasmic reticulum] + H2O [endoplasmic reticulum] → 25(R)THCA-CoA [peroxisome] + ADP [endoplasmic reticulum] + H+ [endoplasmic reticulum] + Pi [endoplasmic reticulum] | several | - | - | 12543708, 17034878
HMR_1665: Cholate Coenzyme A Ligase | cholate [peroxisome] → cholate [cytosol] | several | 6.2.1.7 | SLC27A2 or SLC27A5 | 12543708
HMR_1850 | cholate [cytosol] ⇌ cholate [endoplasmic reticulum] | several | - | - | 15975683
HMR_8658 | ATP [cytosol] + cholate [cytosol] + H2O [cytosol] → ADP [cytosol] + cholate [extracellular] + H+ [cytosol] + Pi [cytosol] | several | - | ABCC3 or ABCB11 | -
HMR_8659 | cholate [extracellular] + HCO3- [cytosol] → cholate [cytosol] + HCO3- [extracellular] | several | - | SLCO1A2 or SLCO1B2 | -
HMR_1898 | glutathionyl-leukotriene C4 [cytosol] + HCO3- [cytosol] + noradrenaline [extracellular] ⇌ glutathionyl-leukotriene C4 [extracellular] + HCO3- [extracellular] + noradrenaline [cytosol] | several | - | SLCO1A2 or SLC7A9 or SLCO1B2 | 14579113
HMR_1901 | glutathionyl-leukotriene C4 [cytosol] + HCO3- [cytosol] + serotonin [extracellular] ⇌ glutathionyl-leukotriene C4 [extracellular] + HCO3- [extracellular] + serotonin [cytosol] | several | - | SLCO1A2 or SLC7A9 or SLCO1B2 | 14579113
HMR_1904 | acetylcholine [extracellular] + glutathionyl-leukotriene C4 [cytosol] + HCO3- [cytosol] ⇌ acetylcholine [cytosol] + glutathionyl-leukotriene C4 [extracellular] + HCO3- [extracellular] | several | - | SLCO1A2 or SLC7A9 or SLCO1B2 | 14579113
HMR_1905 | acetylcholine [extracellular] + HCO3- [cytosol] + S-glutathionyl-2-4-dinitrobenzene [cytosol] ⇌ acetylcholine [cytosol] + HCO3- [extracellular] + S-glutathionyl-2-4-dinitrobenzene [extracellular] | several | - | SLCO1A2 or SLC7A9 or SLCO1B2 | 14579113
HMR_1906 | acetylcholine [extracellular] + HCO3- [cytosol] + S-glutathionyl-ethacrynic acid [cytosol] ⇌ acetylcholine [cytosol] + HCO3- [extracellular] + S-glutathionyl-ethacrynic acid [extracellular] | several | - | SLCO1A2 or SLC7A9 or SLCO1B2 | 14579113
HMR_6216 | acetylcholine [extracellular] + GSH [cytosol] + HCO3- [cytosol] ⇌ acetylcholine [cytosol] + GSH [extracellular] + HCO3- [extracellular] | several | - | SLCO1A2 and SLCO1B2 | 14579113
HMR_6245 | acetylcholine [cytosol] ⇌ acetylcholine [extracellular] | several | - | SLC22A1 or SLC22A2 or SLC22A3 | 12883891
HMR_7681 | 3 acetylcholine [cytosol] + 2 ATP [cytosol] + 2 H2O [cytosol] → 3 acetylcholine [extracellular] + 2 ADP [cytosol] + 2 H+ [cytosol] + 2 Pi [cytosol] | several | - | SLC18A3 | -
HMR_8363 | acetylcholine [cytosol] ⇌ acetylcholine [nucleus] | several | - | - | -
ACHVESSEC: Acetylcholine Secretion via Secretory Vesicle (ATP Driven) | acetylcholine [cytosol] + ATP [cytosol] + H2O [cytosol] → acetylcholine [extracellular] + ADP [cytosol] + H+ [cytosol] + Pi [cytosol] | several | - | SLC18A3 | 12827358, 15383652
HMR_4436 | GSH [cytosol] + HCO3- [cytosol] + histamine [extracellular] ⇌ GSH [extracellular] + HCO3- [extracellular] + histamine [cytosol] | several | - | SLCO1A2 and SLCO1B2 | 14579113
HMR_6060 | GSH [cytosol] + HCO3- [cytosol] + lithocholate [extracellular] ⇌ GSH [extracellular] + HCO3- [extracellular] + lithocholate [cytosol] | several | - | SLCO1A2 and SLCO1B2 | 11076394, 11076396, 14579113
HMR_6061 | GSH [cytosol] + HCO3- [cytosol] + taurolithocholate [extracellular] ⇌ GSH [extracellular] + HCO3- [extracellular] + taurolithocholate [cytosol] | several | - | SLCO1A2 and SLCO1B2 | 11076394, 11076396, 14579113
HMR_6062 | glycolithocholate [extracellular] + GSH [cytosol] + HCO3- [cytosol] ⇌ glycolithocholate [cytosol] + GSH [extracellular] + HCO3- [extracellular] | several | - | SLCO1A2 and SLCO1B2 | 11076394, 11076396, 14579113
HMR_6074 | glutathionyl-leukotriene C4 [cytosol] + glycolithocholate [extracellular] + HCO3- [cytosol] ⇌ glutathionyl-leukotriene C4 [extracellular] + glycolithocholate [cytosol] + HCO3- [extracellular] | several | - | SLCO1A2 and SLCO1B2 | 11076394, 11076396, 14579113
HMR_1907 | dopamine [extracellular] + glutathionyl-leukotriene C4 [cytosol] + HCO3- [cytosol] ⇌ dopamine [cytosol] + glutathionyl-leukotriene C4 [extracellular] + HCO3- [extracellular] | several | - | SLCO1A2 or SLC7A9 or SLCO1B2 | 14579113
HMR_1908 | dopamine [extracellular] + HCO3- [cytosol] + S-glutathionyl-2-4-dinitrobenzene [cytosol] ⇌ dopamine [cytosol] + HCO3- [extracellular] + S-glutathionyl-2-4-dinitrobenzene [extracellular] | several | - | SLCO1A2 or SLC7A9 or SLCO1B2 | 14579113
HMR_1909 | dopamine [extracellular] + HCO3- [cytosol] + S-glutathionyl-ethacrynic acid [cytosol] ⇌ dopamine [cytosol] + HCO3- [extracellular] + S-glutathionyl-ethacrynic acid [extracellular] | several | - | SLCO1A2 or SLC7A9 or SLCO1B2 | 14579113
HMR_6217 | dopamine [extracellular] + GSH [cytosol] + HCO3- [cytosol] ⇌ dopamine [cytosol] + GSH [extracellular] + HCO3- [extracellular] | several | - | SLCO1A2 and SLCO1B2 | 14579113
HMR_6732 | dopamine [cytosol] ⇌ dopamine [extracellular] | several | - | SLC29A4 or SLC22A1 or SLC22A2 or SLC22A3 | 12883891
HMR_6733 | dopamine [extracellular] + 2 Na+ [extracellular] → dopamine [cytosol] + 2 Na+ [cytosol] | several | - | SLC6A2 or SLC6A3 | -
HMR_7636 | 2 ATP [cytosol] + 3 dopamine [cytosol] + 2 H2O [cytosol] → 2 ADP [cytosol] + 3 dopamine [extracellular] + 2 H+ [cytosol] + 2 Pi [cytosol] | several | - | SLC18A2 or SLC18A1 | -
HMR_9614: HMR 9614 | dopamine [extracellular] + Na+ [extracellular] → dopamine [cytosol] + Na+ [cytosol] | several | - | SLC6A3 | -
HMR_7760 | dopamine [cytosol] + H+ [inner mitochondria] → dopamine [mitochondria] + H+ [mitochondria] | several | - | SLC29A4 | -
HMR_7761 | dopamine [cytosol] ⇌ dopamine [Golgi apparatus] | several | - | SLC29A4 | -
DOPAVESSEC: Secretion of Dopamine via Secretory Vesicle (ATP Driven) | ATP [cytosol] + dopamine [cytosol] + H2O [cytosol] → ADP [cytosol] + dopamine [extracellular] + H+ [cytosol] + Pi [cytosol] | several | 2.1.1.6 | SLC18A2 or SLC18A1 | 12827358, 15383652
DOPAENT4tc: Dopa Transport by Ent4 | dopamine [extracellular] + H+ [extracellular] ⇌ dopamine [cytosol] + H+ [cytosol] | several | - | SLC29A4 | -
HMR_6063 | GSH [cytosol] + HCO3- [cytosol] + ursodeoxycholate [extracellular] ⇌ GSH [extracellular] + HCO3- [extracellular] + ursodeoxycholate [cytosol] | several | - | SLCO1A2 and SLCO1B2 | 11076394, 11076396, 14579113
HMR_6064 | GSH [cytosol] + HCO3- [cytosol] + tauroursodeoxycholate [extracellular] ⇌ GSH [extracellular] + HCO3- [extracellular] + tauroursodeoxycholate [cytosol] | several | - | SLCO1A2 and SLCO1B2 | 11076394, 11076396, 14579113
HMR_6065 | glycoursodeoxycholate [extracellular] + GSH [cytosol] + HCO3- [cytosol] ⇌ glycoursodeoxycholate [cytosol] + GSH [extracellular] + HCO3- [extracellular] | several | - | SLCO1A2 and SLCO1B2 | 11076394, 11076396, 14579113
HMR_6083 | glutathionyl-leukotriene C4 [cytosol] + glycoursodeoxycholate [extracellular] + HCO3- [cytosol] ⇌ glutathionyl-leukotriene C4 [extracellular] + glycoursodeoxycholate [cytosol] + HCO3- [extracellular] | several | - | SLCO1A2 and SLCO1B2 | 11076394, 11076396, 14579113
HMR_4433 | glutathionyl-leukotriene C4 [cytosol] + HCO3- [cytosol] + histamine [extracellular] ⇌ glutathionyl-leukotriene C4 [extracellular] + HCO3- [extracellular] + histamine [cytosol] | several | - | SLCO1A2 and SLCO1B2 | 14579113
HMR_6068 | glutathionyl-leukotriene C4 [cytosol] + HCO3- [cytosol] + lithocholate [extracellular] ⇌ glutathionyl-leukotriene C4 [extracellular] + HCO3- [extracellular] + lithocholate [cytosol] | several | - | SLCO1A2 and SLCO1B2 | 11076394, 11076396, 14579113
HMR_6071 | glutathionyl-leukotriene C4 [cytosol] + HCO3- [cytosol] + taurolithocholate [extracellular] ⇌ glutathionyl-leukotriene C4 [extracellular] + HCO3- [extracellular] + taurolithocholate [cytosol] | several | - | SLCO1A2 and SLCO1B2 | 11076394, 11076396, 14579113
HMR_6077 | glutathionyl-leukotriene C4 [cytosol] + HCO3- [cytosol] + ursodeoxycholate [extracellular] ⇌ glutathionyl-leukotriene C4 [extracellular] + HCO3- [extracellular] + ursodeoxycholate [cytosol] | several | - | SLCO1A2 and SLCO1B2 | 11076394, 11076396, 14579113
HMR_6080 | glutathionyl-leukotriene C4 [cytosol] + HCO3- [cytosol] + tauroursodeoxycholate [extracellular] ⇌ glutathionyl-leukotriene C4 [extracellular] + HCO3- [extracellular] + tauroursodeoxycholate [cytosol] | several | - | SLCO1A2 and SLCO1B2 | 11076394, 11076396, 14579113
HMR_6086 | glutathionyl-leukotriene C4 [cytosol] + HCO3- [cytosol] + sulfoglycolithocholate [extracellular] ⇌ glutathionyl-leukotriene C4 [extracellular] + HCO3- [extracellular] + sulfoglycolithocholate [cytosol] | several | - | SLCO1A2 and SLCO1B2 | 11076394, 11076396, 14579113
HMR_6089 | glutathionyl-leukotriene C4 [cytosol] + HCO3- [cytosol] + sulfotaurolithocholate [extracellular] ⇌ glutathionyl-leukotriene C4 [extracellular] + HCO3- [extracellular] + sulfotaurolithocholate [cytosol] | several | - | SLCO1A2 and SLCO1B2 | 11076394, 11076396, 14579113
HMR_6092 | glutathionyl-leukotriene C4 [cytosol] + HCO3- [cytosol] + sulfochenodeoxycholate [extracellular] ⇌ glutathionyl-leukotriene C4 [extracellular] + HCO3- [extracellular] + sulfochenodeoxycholate [cytosol] | several | - | SLCO1A2 and SLCO1B2 | 11076394, 11076396, 14579113
HMR_6108 | bilirubin [extracellular] + glutathionyl-leukotriene C4 [cytosol] + HCO3- [cytosol] ⇌ bilirubin [cytosol] + glutathionyl-leukotriene C4 [extracellular] + HCO3- [extracellular] | several | - | SLCO1A2 and SLCO1B2 | 14579113, 11076396
HMR_6095 | bilirubin [extracellular] + GSH [cytosol] + HCO3- [cytosol] ⇌ bilirubin [cytosol] + GSH [extracellular] + HCO3- [extracellular] | several | - | SLCO1A2 and SLCO1B2 | 11076394, 11076396, 14579113
HMR_6109 | bilirubin [extracellular] + HCO3- [cytosol] + S-glutathionyl-2-4-dinitrobenzene [cytosol] ⇌ bilirubin [cytosol] + HCO3- [extracellular] + S-glutathionyl-2-4-dinitrobenzene [extracellular] | several | - | SLCO1A2 and SLCO1B2 | 14579113, 11076396
HMR_6110 | bilirubin [extracellular] + HCO3- [cytosol] + S-glutathionyl-ethacrynic acid [cytosol] ⇌ bilirubin [cytosol] + HCO3- [extracellular] + S-glutathionyl-ethacrynic acid [extracellular] | several | - | SLCO1A2 and SLCO1B2 | 14579113, 11076396
HMR_4765 | bilirubin [cytosol] ⇌ bilirubin [endoplasmic reticulum] | several | - | - | 12883891, 12856180, 11023036, 1554704, 18021224, 4553030, 793184, 8725559, 8781017, 12739169
HMR_5004 | bilirubin [cytosol] + Na+ [cytosol] ⇌ bilirubin [endoplasmic reticulum] + Na+ [endoplasmic reticulum] | several | - | CP | 11023036, 1554704, 18021224, 4553030, 8725559
HMR_1899 | HCO3- [cytosol] + noradrenaline [extracellular] + S-glutathionyl-2-4-dinitrobenzene [cytosol] ⇌ HCO3- [extracellular] + noradrenaline [cytosol] + S-glutathionyl-2-4-dinitrobenzene [extracellular] | several | - | SLCO1A2 or SLC7A9 or SLCO1B2 | 14579113
HMR_1900 | HCO3- [cytosol] + noradrenaline [extracellular] + S-glutathionyl-ethacrynic acid [cytosol] ⇌ HCO3- [extracellular] + noradrenaline [cytosol] + S-glutathionyl-ethacrynic acid [extracellular] | several | - | SLCO1A2 or SLC7A9 or SLCO1B2 | 14579113
HMR_1902 | HCO3- [cytosol] + serotonin [extracellular] + S-glutathionyl-2-4-dinitrobenzene [cytosol] ⇌ HCO3- [extracellular] + serotonin [cytosol] + S-glutathionyl-2-4-dinitrobenzene [extracellular] | several | - | SLCO1A2 or SLC7A9 or SLCO1B2 | 14579113
HMR_1903 | HCO3- [cytosol] + serotonin [extracellular] + S-glutathionyl-ethacrynic acid [cytosol] ⇌ HCO3- [extracellular] + serotonin [cytosol] + S-glutathionyl-ethacrynic acid [extracellular] | several | - | SLCO1A2 or SLC7A9 or SLCO1B2 | 14579113
HMR_4434 | HCO3- [cytosol] + histamine [extracellular] + S-glutathionyl-2-4-dinitrobenzene [cytosol] ⇌ HCO3- [extracellular] + histamine [cytosol] + S-glutathionyl-2-4-dinitrobenzene [extracellular] | several | - | SLCO1A2 and SLCO1B2 | 14579113
HMR_4435 | HCO3- [cytosol] + histamine [extracellular] + S-glutathionyl-ethacrynic acid [cytosol] ⇌ HCO3- [extracellular] + histamine [cytosol] + S-glutathionyl-ethacrynic acid [extracellular] | several | - | SLCO1A2 and SLCO1B2 | 14579113
HMR_6066 | GSH [cytosol] + HCO3- [cytosol] + sulfoglycolithocholate [extracellular] ⇌ GSH [extracellular] + HCO3- [extracellular] + sulfoglycolithocholate [cytosol] | several | - | SLCO1A2 and SLCO1B2 | 11076394, 11076396, 14579113
HMR_6067 | GSH [cytosol] + HCO3- [cytosol] + sulfotaurolithocholate [extracellular] ⇌ GSH [extracellular] + HCO3- [extracellular] + sulfotaurolithocholate [cytosol] | several | - | SLCO1A2 and SLCO1B2 | 11076394, 11076396, 14579113
HMR_6097 | GSH [cytosol] + HCO3- [cytosol] + thyroxine [extracellular] ⇌ GSH [extracellular] + HCO3- [extracellular] + thyroxine [cytosol] | several | - | SLCO1A2 and SLCO1B2 | 11076394, 11076396, 14579113
HMR_6099 | GSH [cytosol] + HCO3- [cytosol] + triiodothyronine [extracellular] ⇌ GSH [extracellular] + HCO3- [extracellular] + triiodothyronine [cytosol] | several | - | SLCO1A2 and SLCO1B2 | 11076394, 11076396, 14579113
HMR_6100 | GSH [cytosol] + HCO3- [cytosol] + reverse triiodthyronine [extracellular] ⇌ GSH [extracellular] + HCO3- [extracellular] + reverse triiodthyronine [cytosol] | several | - | SLCO1A2 and SLCO1B2 | 11076394, 11076396, 14579113
HMR_6102 | GSH [cytosol] + HCO3- [cytosol] + prostaglandin E2 [extracellular] ⇌ GSH [extracellular] + HCO3- [extracellular] + prostaglandin E2 [cytosol] | several | - | SLCO1A2 and SLCO1B2 | 11076394, 11076396, 14579113
HMR_6103 | GSH [cytosol] + HCO3- [cytosol] + leukotriene C4 [extracellular] ⇌ GSH [extracellular] + HCO3- [extracellular] + leukotriene C4 [cytosol] | several | - | SLCO1B2 | 11076394, 11076396, 14579113
HMR_6104 | bilirubin-bisglucuronoside [extracellular] + GSH [cytosol] + HCO3- [cytosol] ⇌ bilirubin-bisglucuronoside [cytosol] + GSH [extracellular] + HCO3- [extracellular] | several | - | SLCO1B2 | 11076394, 11076396, 14579113
HMR_6136 | bilirubin-bisglucuronoside [extracellular] + glutathionyl-leukotriene C4 [cytosol] + HCO3- [cytosol] ⇌ bilirubin-bisglucuronoside [cytosol] + glutathionyl-leukotriene C4 [extracellular] + HCO3- [extracellular] | several | - | SLCO1B2 | 14579113, 11076396
HMR_6137 | bilirubin-bisglucuronoside [extracellular] + HCO3- [cytosol] + S-glutathionyl-2-4-dinitrobenzene [cytosol] ⇌ bilirubin-bisglucuronoside [cytosol] + HCO3- [extracellular] + S-glutathionyl-2-4-dinitrobenzene [extracellular] | several | - | SLCO1B2 | 14579113, 11076396
HMR_6138 | bilirubin-bisglucuronoside [extracellular] + HCO3- [cytosol] + S-glutathionyl-ethacrynic acid [cytosol] ⇌ bilirubin-bisglucuronoside [cytosol] + HCO3- [extracellular] + S-glutathionyl-ethacrynic acid [extracellular] | several | - | SLCO1B2 | 14579113, 11076396
HMR_6250 | bilirubin-bisglucuronoside [cytosol] ⇌ bilirubin-bisglucuronoside [extracellular] | several | - | ENSBTAG00000000518 or SLC22A10 or LOC526757 or LOC520237 or ENSBTAG00000050277 | 12883891, 12856180, 11023036, 1554704, 18021224, 4553030, 793184, 8725559, 8781017, 12739169
HMR_8631 | bilirubin-bisglucuronoside [extracellular] + HCO3- [cytosol] → bilirubin-bisglucuronoside [cytosol] + HCO3- [extracellular] | several | - | SLCO1B2 | -
BILDGLCURtr: Glucuronidated Compound Transport | bilirubin-bisglucuronoside [cytosol] ⇌ bilirubin-bisglucuronoside [endoplasmic reticulum] | several | - | - | -
HMR_1895 | ATP [endoplasmic reticulum] + bilirubin-bisglucuronoside [endoplasmic reticulum] + H2O [endoplasmic reticulum] → ADP [endoplasmic reticulum] + bilirubin-bisglucuronoside [extracellular] + H+ [endoplasmic reticulum] + Pi [endoplasmic reticulum] | several | - | ABCC2 or ABCC3 or ABCC1 | 16983557, 16847695
HMR_6069 | HCO3- [cytosol] + lithocholate [extracellular] + S-glutathionyl-2-4-dinitrobenzene [cytosol] ⇌ HCO3- [extracellular] + lithocholate [cytosol] + S-glutathionyl-2-4-dinitrobenzene [extracellular] | several | - | SLCO1A2 and SLCO1B2 | 11076394, 11076396, 14579113
HMR_6070 | HCO3- [cytosol] + lithocholate [extracellular] + S-glutathionyl-ethacrynic acid [cytosol] ⇌ HCO3- [extracellular] + lithocholate [cytosol] + S-glutathionyl-ethacrynic acid [extracellular] | several | - | SLCO1A2 and SLCO1B2 | 11076394, 11076396, 14579113
HMR_6072 | HCO3- [cytosol] + S-glutathionyl-2-4-dinitrobenzene [cytosol] + taurolithocholate [extracellular] ⇌ HCO3- [extracellular] + S-glutathionyl-2-4-dinitrobenzene [extracellular] + taurolithocholate [cytosol] | several | - | SLCO1A2 and SLCO1B2 | 11076394, 11076396, 14579113
HMR_6073 | HCO3- [cytosol] + S-glutathionyl-ethacrynic acid [cytosol] + taurolithocholate [extracellular] ⇌ HCO3- [extracellular] + S-glutathionyl-ethacrynic acid [extracellular] + taurolithocholate [cytosol] | several | - | SLCO1A2 and SLCO1B2 | 11076394, 11076396, 14579113
HMR_6075 | glycolithocholate [extracellular] + HCO3- [cytosol] + S-glutathionyl-2-4-dinitrobenzene [cytosol] ⇌ glycolithocholate [cytosol] + HCO3- [extracellular] + S-glutathionyl-2-4-dinitrobenzene [extracellular] | several | - | SLCO1A2 and SLCO1B2 | 11076394, 11076396, 14579113
HMR_6076 | glycolithocholate [extracellular] + HCO3- [cytosol] + S-glutathionyl-ethacrynic acid [cytosol] ⇌ glycolithocholate [cytosol] + HCO3- [extracellular] + S-glutathionyl-ethacrynic acid [extracellular] | several | - | SLCO1A2 and SLCO1B2 | 11076394, 11076396, 14579113
HMR_6078 | HCO3- [cytosol] + S-glutathionyl-2-4-dinitrobenzene [cytosol] + ursodeoxycholate [extracellular] ⇌ HCO3- [extracellular] + S-glutathionyl-2-4-dinitrobenzene [extracellular] + ursodeoxycholate [cytosol] | several | - | SLCO1A2 and SLCO1B2 | 11076394, 11076396, 14579113
HMR_6079 | HCO3- [cytosol] + S-glutathionyl-ethacrynic acid [cytosol] + ursodeoxycholate [extracellular] ⇌ HCO3- [extracellular] + S-glutathionyl-ethacrynic acid [extracellular] + ursodeoxycholate [cytosol] | several | - | SLCO1A2 and SLCO1B2 | 11076394, 11076396, 14579113
HMR_6081 | HCO3- [cytosol] + S-glutathionyl-2-4-dinitrobenzene [cytosol] + tauroursodeoxycholate [extracellular] ⇌ HCO3- [extracellular] + S-glutathionyl-2-4-dinitrobenzene [extracellular] + tauroursodeoxycholate [cytosol] | several | - | SLCO1A2 and SLCO1B2 | 11076394, 11076396, 14579113
HMR_6082 | HCO3- [cytosol] + S-glutathionyl-ethacrynic acid [cytosol] + tauroursodeoxycholate [extracellular] ⇌ HCO3- [extracellular] + S-glutathionyl-ethacrynic acid [extracellular] + tauroursodeoxycholate [cytosol] | several | - | SLCO1A2 and SLCO1B2 | 11076394, 11076396, 14579113
HMR_6084 | glycoursodeoxycholate [extracellular] + HCO3- [cytosol] + S-glutathionyl-2-4-dinitrobenzene [cytosol] ⇌ glycoursodeoxycholate [cytosol] + HCO3- [extracellular] + S-glutathionyl-2-4-dinitrobenzene [extracellular] | several | - | SLCO1A2 and SLCO1B2 | 11076394, 11076396, 14579113
HMR_6085 | glycoursodeoxycholate [extracellular] + HCO3- [cytosol] + S-glutathionyl-ethacrynic acid [cytosol] ⇌ glycoursodeoxycholate [cytosol] + HCO3- [extracellular] + S-glutathionyl-ethacrynic acid [extracellular] | several | - | SLCO1A2 and SLCO1B2 | 11076394, 11076396, 14579113
HMR_6087 | HCO3- [cytosol] + S-glutathionyl-2-4-dinitrobenzene [cytosol] + sulfoglycolithocholate [extracellular] ⇌ HCO3- [extracellular] + S-glutathionyl-2-4-dinitrobenzene [extracellular] + sulfoglycolithocholate [cytosol] | several | - | SLCO1A2 and SLCO1B2 | 11076394, 11076396, 14579113
HMR_6088 | HCO3- [cytosol] + S-glutathionyl-ethacrynic acid [cytosol] + sulfoglycolithocholate [extracellular] ⇌ HCO3- [extracellular] + S-glutathionyl-ethacrynic acid [extracellular] + sulfoglycolithocholate [cytosol] | several | - | SLCO1A2 and SLCO1B2 | 11076394, 11076396, 14579113
HMR_6090 | HCO3- [cytosol] + S-glutathionyl-2-4-dinitrobenzene [cytosol] + sulfotaurolithocholate [extracellular] ⇌ HCO3- [extracellular] + S-glutathionyl-2-4-dinitrobenzene [extracellular] + sulfotaurolithocholate [cytosol] | several | - | SLCO1A2 and SLCO1B2 | 11076394, 11076396, 14579113
HMR_6091 | HCO3- [cytosol] + S-glutathionyl-ethacrynic acid [cytosol] + sulfotaurolithocholate [extracellular] ⇌ HCO3- [extracellular] + S-glutathionyl-ethacrynic acid [extracellular] + sulfotaurolithocholate [cytosol] | several | - | SLCO1A2 and SLCO1B2 | 11076394, 11076396, 14579113
HMR_6093 | HCO3- [cytosol] + S-glutathionyl-2-4-dinitrobenzene [cytosol] + sulfochenodeoxycholate [extracellular] ⇌ HCO3- [extracellular] + S-glutathionyl-2-4-dinitrobenzene [extracellular] + sulfochenodeoxycholate [cytosol] | several | - | SLCO1A2 and SLCO1B2 | 11076394, 11076396, 14579113
HMR_6094 | HCO3- [cytosol] + S-glutathionyl-ethacrynic acid [cytosol] + sulfochenodeoxycholate [extracellular] ⇌ HCO3- [extracellular] + S-glutathionyl-ethacrynic acid [extracellular] + sulfochenodeoxycholate [cytosol] | several | - | SLCO1A2 and SLCO1B2 | 11076394, 11076396, 14579113
HMR_6105 | GSH [cytosol] + HCO3- [cytosol] + thromboxane B2 [extracellular] ⇌ GSH [extracellular] + HCO3- [extracellular] + thromboxane B2 [cytosol] | several | - | SLCO1B2 | 11076394, 11076396, 14579113
HMR_6106 | GSH [cytosol] + HCO3- [cytosol] + leukotriene E4 [extracellular] ⇌ GSH [extracellular] + HCO3- [extracellular] + leukotriene E4 [cytosol] | several | - | SLCO1B2 | 11076394, 11076396, 14579113
HMR_6107 | bilirubin-monoglucuronoside [extracellular] + GSH [cytosol] + HCO3- [cytosol] ⇌ bilirubin-monoglucuronoside [cytosol] + GSH [extracellular] + HCO3- [extracellular] | several | - | SLCO1B2 | 11076394, 11076396, 14579113
HMR_6160 | bilirubin-monoglucuronoside [extracellular] + glutathionyl-leukotriene C4 [cytosol] + HCO3- [cytosol] ⇌ bilirubin-monoglucuronoside [cytosol] + glutathionyl-leukotriene C4 [extracellular] + HCO3- [extracellular] | several | - | SLCO1B2 | 14579113, 11076396
HMR_6161 | bilirubin-monoglucuronoside [extracellular] + HCO3- [cytosol] + S-glutathionyl-2-4-dinitrobenzene [cytosol] ⇌ bilirubin-monoglucuronoside [cytosol] + HCO3- [extracellular] + S-glutathionyl-2-4-dinitrobenzene [extracellular] | several | - | SLCO1B2 | 14579113, 11076396
HMR_6162 | bilirubin-monoglucuronoside [extracellular] + HCO3- [cytosol] + S-glutathionyl-ethacrynic acid [cytosol] ⇌ bilirubin-monoglucuronoside [cytosol] + HCO3- [extracellular] + S-glutathionyl-ethacrynic acid [extracellular] | several | - | SLCO1B2 | 14579113, 11076396
HMR_6258 | bilirubin-monoglucuronoside [cytosol] ⇌ bilirubin-monoglucuronoside [extracellular] | several | - | ENSBTAG00000000518 or SLC22A10 or LOC526757 or LOC520237 or ENSBTAG00000050277 | 12883891, 12856180, 11023036, 1554704, 18021224, 4553030, 793184, 8725559, 8781017, 12739169
HMR_8632 | bilirubin-monoglucuronoside [extracellular] + HCO3- [cytosol] → bilirubin-monoglucuronoside [cytosol] + HCO3- [extracellular] | several | - | SLCO1B2 | -
HMR_8633 | ATP [cytosol] + bilirubin-monoglucuronoside [cytosol] + H2O [cytosol] → ADP [cytosol] + bilirubin-monoglucuronoside [extracellular] + H+ [cytosol] + Pi [cytosol] | several | - | ABCC1 | -
BILGLCURtr: Glucuronidated Compound Transport | bilirubin-monoglucuronoside [cytosol] ⇌ bilirubin-monoglucuronoside [endoplasmic reticulum] | several | - | - | -
HMR_1897: HMR 1897 | ATP [endoplasmic reticulum] + bilirubin-monoglucuronoside [endoplasmic reticulum] + H2O [endoplasmic reticulum] → ADP [endoplasmic reticulum] + bilirubin-monoglucuronoside [extracellular] + H+ [endoplasmic reticulum] + Pi [endoplasmic reticulum] | several | - | ABCC2 or ABCC1 | 16983557, 16847695
HMR_6111 | glutathionyl-leukotriene C4 [cytosol] + HCO3- [cytosol] + thyroxine [extracellular] ⇌ glutathionyl-leukotriene C4 [extracellular] + HCO3- [extracellular] + thyroxine [cytosol] | several | - | SLCO1A2 and SLCO1B2 | 14579113, 11076396
HMR_6114 | glutathionyl-leukotriene C4 [cytosol] + HCO3- [cytosol] + triiodothyronine [extracellular] ⇌ glutathionyl-leukotriene C4 [extracellular] + HCO3- [extracellular] + triiodothyronine [cytosol] | several | - | SLCO1A2 and SLCO1B2 | 14579113, 11076396
HMR_6117 | glutathionyl-leukotriene C4 [cytosol] + HCO3- [cytosol] + reverse triiodthyronine [extracellular] ⇌ glutathionyl-leukotriene C4 [extracellular] + HCO3- [extracellular] + reverse triiodthyronine [cytosol] | several | - | SLCO1A2 and SLCO1B2 | 14579113, 11076396
HMR_6120 | glutathionyl-leukotriene C4 [cytosol] + HCO3- [cytosol] + prostaglandin E2 [extracellular] ⇌ glutathionyl-leukotriene C4 [extracellular] + HCO3- [extracellular] + prostaglandin E2 [cytosol] | several | - | SLCO1A2 and SLCO1B2 | 14579113, 11076396
HMR_6123 | arachidonate [extracellular] + glutathionyl-leukotriene C4 [cytosol] + HCO3- [cytosol] ⇌ arachidonate [cytosol] + glutathionyl-leukotriene C4 [extracellular] + HCO3- [extracellular] | several | - | SLCO1B2 | 14579113, 11076396
HMR_0411 | arachidonate [cytosol] + ATP [cytosol] + H2O [cytosol] → ADP [cytosol] + arachidonate [extracellular] + H+ [cytosol] + Pi [cytosol] | several | - | ABCA1 | 16858612
HMR_0016: HMR 0016 | 0.0001 (10Z)-heptadecenoic acid + 0.0023 (11Z,14Z)-eicosadienoic acid + 0.0003 (11Z,14Z,17Z)-eicosatrienoic acid + 0.0002 (13Z)-eicosenoic acid + 0.003 (13Z)-octadecenoic acid + 0.0001 (13Z,16Z)-docosadienoic acid + 0.0001 (4Z,7Z,10Z,13Z,16Z)-DPA + 0.0001 (6Z,9Z)-octadecadienoic acid + 0.0001 (6Z,9Z,12Z,15Z,18Z)-TPA + 0.0001 (6Z,9Z,12Z,15Z,18Z,21Z)-THA + 0.0001 (7Z)-octadecenoic acid + 0.0004 (7Z)-tetradecenoic acid + 0.0023 (9E)-tetradecenoic acid + 0.0001 (9Z,12Z,15Z,18Z)-TTA + 0.0001 (9Z,12Z,15Z,18Z,21Z)-TPA + 0.0001 10,13,16,19-docosatetraenoic acid + 0.0001 10,13,16-docosatriynoic acid + 0.0001 12,15,18,21-tetracosatetraenoic acid + 0.0001 13,16,19-docosatrienoic acid + 0.0045 7-palmitoleic acid + 0.0002 8,11-eicosadienoic acid + 0.001 9-eicosenoic acid + 0.0037 9-heptadecylenic acid + 0.0008 adrenic acid + 0.0051 arachidonate + 0.0002 behenic acid + 0.0001 cerotic acid + 0.0001 cis-cetoleic acid + 0.0002 cis-erucic acid + 0.0046 cis-gondoic acid + 0.0204 cis-vaccenic acid + 0.0012 DHA + 0.0021 dihomo-gamma-linolenate + 0.0009 DPA + 0.0009 eicosanoate + 0.0001 elaidate + 0.0009 EPA + 0.0005 gamma-linolenate + 0.0001 henicosanoic acid + 0.0061 lauric acid + 0.0001 lignocerate + 0.1573 linoleate + 0.0073 linolenate + 0.0001 margaric acid + 0.0001 mead acid + 0.035 myristic acid + 0.0001 nervonic acid + 0.0001 nonadecylic acid + 0.383 oleate + 0.0004 omega-3-arachidonic acid + 0.2478 palmitate + 0.0395 palmitolate + 0.0039 pentadecylic acid + 0.0001 physeteric acid + 0.0613 stearate + 0.0001 stearidonic acid + 0.0001 tricosanoic acid + 0.0001 tridecylic acid + 0.0001 ximenic acid → NEFA blood pool out | extracellular | - | - | -
HMR_0408 | arachidonate [extracellular] → arachidonate [cytosol] | several | - | SLC27A6 or FABP6 or LOC518526 or SLC27A4 or SLC27A1 or FABP3 or FABP2 or CD36 or FABP1 or SLC27A3 or FABP7 or FABP4 or FABP9 or LOC132345588 or FABP5 or ENSBTAG00000047646 or FABP12 | 12883891, 12856180, 11023036, 1554704, 18021224, 4553030, 793184, 8725559, 8781017, 12739169
HMR_6124 | arachidonate [extracellular] + HCO3- [cytosol] + S-glutathionyl-2-4-dinitrobenzene [cytosol] ⇌ arachidonate [cytosol] + HCO3- [extracellular] + S-glutathionyl-2-4-dinitrobenzene [extracellular] | several | - | SLCO1B2 | 14579113, 11076396
HMR_6125 | arachidonate [extracellular] + HCO3- [cytosol] + S-glutathionyl-ethacrynic acid [cytosol] ⇌ arachidonate [cytosol] + HCO3- [extracellular] + S-glutathionyl-ethacrynic acid [extracellular] | several | - | SLCO1B2 | 14579113, 11076396
HMR_6218 | arachidonate [extracellular] + GSH [cytosol] + HCO3- [cytosol] ⇌ arachidonate [cytosol] + GSH [extracellular] + HCO3- [extracellular] | several | - | SLCO2A1 | 11076394, 11076396, 14579113
HMR_0984: HMR 0984 | arachidonate [cytosol] ⇌ arachidonate [nucleus] | several | - | - | -
ARACHDtr: Intracellular Transport | arachidonate [cytosol] ⇌ arachidonate [endoplasmic reticulum] | several | - | - | -
r2507: Utilized Transport | arachidonate [cytosol] + L-carnitine [endoplasmic reticulum] ⇌ arachidonate [endoplasmic reticulum] + L-carnitine [cytosol] | several | - | - | 17466261
HMR_8676 | L-carnitine [cytosol] ⇌ L-carnitine [extracellular] | several | - | SLC22A5 or SLC22A4 | -
HMR_8677 | L-carnitine [extracellular] + Na+ [extracellular] → L-carnitine [cytosol] + Na+ [cytosol] | several | - | SLC22A15 or SLC22A5 or SLC22A16 | -
HMR_0158 | butyryl-CoA [mitochondria] + L-carnitine [cytosol] ⇌ butyryl-CoA [cytosol] + L-carnitine [mitochondria] | several | - | ELOVL2 or ELOVL5 or ENSBTAG00000003367 or LPGAT1 or ESCO2 or OXSM or TAFAZZIN or AGPAT4 or MBOAT2 or ELOVL6 or EGFR or LPCAT3 or SLC33A1 or MBOAT7 or ESCO1 or LPCAT4 or AGPAT3 or ENSBTAG00000045746 or HYAL3 | 14598172, 6361812, 8132483
HMR_0157 | butyryl-CoA [cytosol] → butyryl-CoA [mitochondria] | several | - | - | -
r2514m: Transport of Hexadecenoate (N-C16:1) via Carnitine Antiport, Mitochondrial | L-carnitine [mitochondria] + palmitolate [cytosol] ⇌ L-carnitine [cytosol] + palmitolate [mitochondria] | several | 2.7.1.91 | - | 22041191
HMR_2590 | L-carnitine [cytosol] → L-carnitine [mitochondria] | several | - | SLC25A20 or SLC22A5 | 10460205, 1296165, 16288981, 17466261, 2199597, 6219439, 6361812, 8353366
HMR_3026 | L-carnitine [cytosol] ⇌ L-carnitine [peroxisome] | several | - | SLC22A5 | 10460205, 1296165, 16288981, 17466261, 2199597, 6219439, 6361812, 8353366
r0999: Facilitated Diffusion | L-carnitine [cytosol] + L-palmitoylcarnitine [peroxisome] ⇌ L-carnitine [peroxisome] + L-palmitoylcarnitine [cytosol] | several | - | - | 14598172, 1735445, 18406340, 1988962, 2351134, 2355017, 6361812, 7892212, 8132483
C4x: Esterification of Butyrylcoa to Butyrylcarnitine for Transport | butyryl-CoA + L-carnitine ⇌ CoA + O-butanoylcarnitine | peroxisome | - | CROT | 11356164
C4tcx: Transport of Bytyrylcarnitine from Peroxisomes | O-butanoylcarnitine [peroxisome] ⇌ O-butanoylcarnitine [cytosol] | several | - | SLC25A20 | -
C4tmc: Transport of Bytyrylcarnitine into Mitochondrial Matrix | O-butanoylcarnitine [cytosol] ⇌ O-butanoylcarnitine [mitochondria] | several | - | SLC25A20 | -
C4CRNtr: Transport of Butyryl Carnitine | O-butanoylcarnitine [extracellular] ⇌ O-butanoylcarnitine [cytosol] | several | - | - | -
C6COAt: Esterification of Of Hexanoylcoa for Transport into Cytosol | hexanoyl-CoA + L-carnitine ⇌ CoA + Hexanoyl Carnitine | peroxisome | - | CROT | -
C6CRNtcx: Transport of Hexanoylcarnitine into Cytosol | Hexanoyl Carnitine [peroxisome] ⇌ Hexanoyl Carnitine [cytosol] | several | - | SLC25A20 | -
C6CRNtr: Transport of Hexanoyl Carnitine | Hexanoyl Carnitine [extracellular] ⇌ Hexanoyl Carnitine [cytosol] | several | - | - | -
PMTCRNte: Transport of L-Palmitoylcarnitine | L-palmitoylcarnitine [cytosol] + Na+ [cytosol] → Na+ [extracellular] + L-palmitoylcarnitine [extracellular] | several | - | SLC22A5 | -
PMTCRNtr: Transport of L-Palmitoylcarnitine | L-palmitoylcarnitine [extracellular] ⇌ L-palmitoylcarnitine [cytosol] | several | - | - | -
HMR_2777 | L-carnitine [cytosol] ⇌ L-carnitine [endoplasmic reticulum] | several | - | SLC22A5 | 10460205, 1296165, 16288981, 17466261, 2199597, 6219439, 6361812, 8353366
r2508: Utilized Transport | L-carnitine [endoplasmic reticulum] + palmitate [cytosol] ⇌ L-carnitine [cytosol] + palmitate [endoplasmic reticulum] | several | - | - | 17466261
CRNtHa: L-Carnitine Outward Transport (H+ Antiport) | H+ [extracellular] + L-carnitine [cytosol] → H+ [cytosol] + L-carnitine [extracellular] | several | - | SLC22A4 | 12883891
r2514e: Transport of Hexadecenoate (N-C16:1) via Carnitine Antiport | L-carnitine [extracellular] + palmitolate [cytosol] ⇌ L-carnitine [cytosol] + palmitolate [extracellular] | several | 2.7.8.27 | - | 22041191
r1003: Facilitated Diffusion | L-carnitine [cytosol] + linoleic-carnitine [peroxisome] → L-carnitine [peroxisome] + linoleic-carnitine [cytosol] | several | - | - | 14598172, 1735445, 18406340, 1988962, 2351134, 2355017, 6361812, 7892212, 8132483
LNLCCRNNAt: Transport of Linoleyl Carnitine, Sodium Symport | linoleic-carnitine [cytosol] + Na+ [cytosol] ⇌ Na+ [extracellular] + linoleic-carnitine [extracellular] | several | 3.1.1.4 | - | -
LNLCCRNtd: Transport of Linoleyl Carnitine, Diffusion | linoleic-carnitine [cytosol] ⇌ linoleic-carnitine [extracellular] | several | - | - | -
LNLCCRNtr: Transport of Linoleyl Carnitine | linoleic-carnitine [extracellular] ⇌ linoleic-carnitine [cytosol] | several | - | - | -
r1008: Facilitated Diffusion | L-carnitine [cytosol] + arachidonyl-carnitine [peroxisome] → arachidonyl-carnitine [cytosol] + L-carnitine [peroxisome] | several | - | - | 14598172, 1735445, 18406340, 1988962, 2351134, 2355017, 6361812, 7892212, 8132483
r2509: Utilized Transport | L-carnitine [endoplasmic reticulum] + oleate [cytosol] ⇌ L-carnitine [cytosol] + oleate [endoplasmic reticulum] | several | - | - | 17466261
r2510: Utilized Transport | L-carnitine [endoplasmic reticulum] + stearidonic acid [cytosol] ⇌ L-carnitine [cytosol] + stearidonic acid [endoplasmic reticulum] | several | - | - | 17466261
r2511: Utilized Transport | L-carnitine [endoplasmic reticulum] + linoleate [cytosol] ⇌ L-carnitine [cytosol] + linoleate [endoplasmic reticulum] | several | - | - | 17466261
r2512: Utilized Transport | gamma-linolenate [endoplasmic reticulum] + L-carnitine [cytosol] → gamma-linolenate [cytosol] + L-carnitine [endoplasmic reticulum] | several | - | - | 17466261
HMR_0403 | ATP [cytosol] + gamma-linolenate [cytosol] + H2O [cytosol] → ADP [cytosol] + gamma-linolenate [extracellular] + H+ [cytosol] + Pi [cytosol] | several | - | ABCA1 | 16858612
HMR_0400 | gamma-linolenate [extracellular] → gamma-linolenate [cytosol] | several | - | SLC27A6 or FABP6 or LOC518526 or SLC27A4 or SLC27A1 or FABP3 or FABP2 or CD36 or FABP1 or SLC27A3 or FABP7 or FABP4 or FABP9 or LOC132345588 or FABP5 or ENSBTAG00000047646 or FABP12 | 12883891, 12856180, 11023036, 1554704, 18021224, 4553030, 793184, 8725559, 8781017, 12739169